Chorismate biosynthesis in Roseovarius nubinhibens ISM

Class: Metabolic intermediate biosynthesis. Proteins placed by automatic annotation (unreviewed entries).

Sub-pathway: chorismate from D-erythrose 4-phosphate and phosphoenolpyruvate
Step 2 of 7: 3-dehydroquinate synthase (EC 4.2.3.4). Genes: aroB (ISM_14605, A3SNR5)
  7-phospho-2-dehydro-3-deoxy-D-arabino-heptonate = 3-dehydroquinate + phosphate [RHEA:21968]
Step 3 of 7: 3-dehydroquinate dehydratase (EC 4.2.1.10). Genes: aroQ (ISM_15645, A3SPC3)
  3-dehydroquinate = 3-dehydroshikimate + H2O [RHEA:21096]
Step 4 of 7: shikimate dehydrogenase (NADP(+)) (EC 1.1.1.25). Genes: aroE (ISM_06760, A3SKU4)
  shikimate + NADP(+) = 3-dehydroshikimate + NADPH + H(+) [RHEA:17737]
Step 5 of 7: shikimate kinase (EC 2.7.1.71). Genes: aroK (ISM_14600, A3SNR4)
  shikimate + ATP = 3-phosphoshikimate + ADP + H(+) [RHEA:13121]
Step 6 of 7: 3-phosphoshikimate 1-carboxyvinyltransferase (EC 2.5.1.19). Genes: ISM_08555 (A3SLV3)
  3-phosphoshikimate + phosphoenolpyruvate = 5-O-(1-carboxyvinyl)-3-phosphoshikimate + phosphate [RHEA:21256]
Step 7 of 7: chorismate synthase (EC 4.2.3.5). Genes: aroC (ISM_06360, A3SKL4)
  5-O-(1-carboxyvinyl)-3-phosphoshikimate = chorismate + phosphate [RHEA:21020]
